Organism: Acuticoccus I52.16.1, genome GCF_022865125.1 (Alphaproteobacteria); 5 of 8 orthologous groups of one pathway present.

- UbiE, Ubiquinone/menaquinone biosynthesis C-methylase UbiE/MenG (COG2226): MRB58_RS00815 (WP_244779750.1, 567 aa), MRB58_RS01810 (WP_244779935.1, 265 aa), MRB58_RS03095 (WP_244780249.1, 237 aa), MRB58_RS04680 (WP_244780576.1, 350 aa), MRB58_RS05085 (WP_244780650.1, 262 aa), MRB58_RS07700 (WP_244781144.1, 207 aa), MRB58_RS07925 (WP_244781186.1, 287 aa), MRB58_RS08965 (WP_244781374.1, 269 aa), MRB58_RS09060 (WP_244781937.1, 336 aa), MRB58_RS10280 (WP_244781617.1, 195 aa), MRB58_RS15845 (WP_244778088.1, 354 aa), MRB58_RS16090 (WP_244778129.1, 211 aa), MRB58_RS16670 (WP_244778234.1, 270 aa), MRB58_RS17535 (WP_244778391.1, 215 aa), MRB58_RS18695 (WP_244778602.1, 229 aa)
- CypX, Cytochrome P450 (COG2124; EC 1.14.14.46): MRB58_RS20500 (WP_244778937.1, 477 aa)
  a C2-C8-saturated long-chain fatty acyl-[ACP] + 2 reduced [flavodoxin] + 3 O2 = 6-carboxyhexanoyl-[ACP] + a fatty aldehyde + 2 oxidized [flavodoxin] + 3 H2O + 3 H(+)
- BioF, 7-keto-8-aminopelargonate synthetase (COG0156; EC 2.3.1.47): MRB58_RS05020 (WP_244781897.1, 407 aa), MRB58_RS19530 (WP_244778760.1, 461 aa)
  6-carboxyhexanoyl-[ACP] + L-alanine + H(+) = (8S)-8-amino-7-oxononanoate + holo-[ACP] + CO2
- BioA, Adenosylmethionine-8-amino-7-oxononanoate aminotransferase (COG0161; EC 2.6.1.62): MRB58_RS02350 (WP_244780043.1, 441 aa), MRB58_RS04470 (WP_244780518.1, 460 aa), MRB58_RS07005 (WP_244781005.1, 445 aa), MRB58_RS08210 (WP_244781232.1, 462 aa), MRB58_RS08325 (WP_244781254.1, 465 aa), MRB58_RS12695 (WP_244777459.1, 456 aa), MRB58_RS14605 (WP_244777856.1, 448 aa), MRB58_RS19665 (WP_244782054.1, 460 aa)
  (8S)-8-amino-7-oxononanoate + S-adenosyl-L-methionine = S-adenosyl-4-methylsulfanyl-2-oxobutanoate + (7R,8S)-7,8-diammoniononanoate
- BirA2, Biotin-protein ligase (COG0340; EC 6.3.4.15): MRB58_RS03435 (WP_244780313.1, 235 aa), MRB58_RS20695 (WP_256461748.1, 228 aa)
  biotin + L-lysyl-[protein] + ATP = N(6)-biotinyl-L-lysyl-[protein] + AMP + diphosphate + H(+)
Not found in this genome: BioW (COG1424), BioD (COG0132), BioB (COG0502)

Pathway or system: Biotin biosynthesis.
